FMN biosynthesis in Actinoplanes utahensis

Class: Cofactor biosynthesis. Proteins placed by automatic annotation (unreviewed entries).

Sub-pathway: FMN from riboflavin (ATP route)
Step 1 of 1: riboflavin kinase (EC 2.7.1.26); FAD synthase (EC 2.7.7.2). Genes: MB27_36495 (A0A0A6UDH4)
  riboflavin + ATP = FMN + ADP + H(+) [RHEA:14357]
  FMN + ATP + H(+) = FAD + diphosphate [RHEA:17237]
